Pyridoxal 5'-phosphate biosynthesis in Parasitella parasitica

Class: Cofactor biosynthesis. Proteins placed by automatic annotation (unreviewed entries).

Member: pyridoxal 5'-phosphate synthase (glutamine hydrolyzing) (EC 4.3.3.6). Genes: PARPA_12930.1 scaffold 45652 (A0A0B7NUF3)
  aldehydo-D-ribose 5-phosphate + D-glyceraldehyde 3-phosphate + L-glutamine = pyridoxal 5'-phosphate + L-glutamate + phosphate + 3 H2O + H(+) [RHEA:31507]
